Organism: Streptomyces cyaneogriseus subsp. noncyanogenus. Proteins placed by automatic annotation (unreviewed entries).

Sub-pathway: 2-hydroxy-3-oxobutyl phosphate from D-ribulose 5-phosphate
Step 1 of 1: 3,4-dihydroxy-2-butanone-4-phosphate synthase (EC 4.1.99.12); GTP cyclohydrolase II (EC 3.5.4.25). Genes: ribBA (TU94_05955, A0A0C5FXC5)
  D-ribulose 5-phosphate = (2S)-2-hydroxy-3-oxobutyl phosphate + formate + H(+) [RHEA:18457]
  GTP + 4 H2O = 2,5-diamino-6-hydroxy-4-(5-phosphoribosylamino)-pyrimidine + formate + 2 phosphate + 3 H(+) [RHEA:23704]

Sub-pathway: 5-amino-6-(D-ribitylamino)uracil from GTP
Step 2 of 4: diaminohydroxyphosphoribosylaminopyrimidine deaminase (EC 3.5.4.26); 5-amino-6-(5-phosphoribosylamino)uracil reductase (EC 1.1.1.193). Genes: TU94_17530 (A0A0C5G4A6)
  2,5-diamino-6-hydroxy-4-(5-phosphoribosylamino)-pyrimidine + H2O + H(+) = 5-amino-6-(5-phospho-D-ribosylamino)uracil + NH4(+) [RHEA:21868]
  5-amino-6-(5-phospho-D-ribitylamino)uracil + NADP(+) = 5-amino-6-(5-phospho-D-ribosylamino)uracil + NADPH + H(+) [RHEA:17845]

Sub-pathway: riboflavin from 2-hydroxy-3-oxobutyl phosphate and 5-amino-6-(D-ribitylamino)uracil
Step 1 of 2: 6,7-dimethyl-8-ribityllumazine synthase (EC 2.5.1.78). Genes: ribH (TU94_05950, A0A0C5FYU5)
  (2S)-2-hydroxy-3-oxobutyl phosphate + 5-amino-6-(D-ribitylamino)uracil = 6,7-dimethyl-8-(1-D-ribityl)lumazine + phosphate + 2 H2O + H(+) [RHEA:26152]

Pathway: riboflavin biosynthesis (cofactor biosynthesis) in Streptomyces cyaneogriseus subsp. noncyanogenus.
